MapMan bin: Protein homeostasis > proteolysis > serine-type peptidase activities > S33-class prolyl aminopeptidase families > prolyl aminopeptidase (PAP2)
Species: Manihot esculenta
Database: MapMan bin assignment (MapMan store resource 540)
Identifier: 19.4.2.11.2
Parent bin: Protein homeostasis > proteolysis > serine-type peptidase activities > S33-class prolyl aminopeptidase families

Genes assigned to this bin (1):
- LOC110615788 (proline iminopeptidase)
